Organism: Cladophialophora immunda. Proteins placed by automatic annotation (unreviewed entries).

Sub-pathway: 2-hydroxy-3-oxobutyl phosphate from D-ribulose 5-phosphate
Step 1 of 1: 3,4-dihydroxy-2-butanone-4-phosphate synthase (EC 4.1.99.12). Genes: PV07_10679 (A0A0D2C158)
  D-ribulose 5-phosphate = (2S)-2-hydroxy-3-oxobutyl phosphate + formate + H(+) [RHEA:18457]

Sub-pathway: riboflavin from 2-hydroxy-3-oxobutyl phosphate and 5-amino-6-(D-ribitylamino)uracil
Step 1 of 2: 6,7-dimethyl-8-ribityllumazine synthase (EC 2.5.1.78). Genes: PV07_05953 (A0A0D2CGE0)
  (2S)-2-hydroxy-3-oxobutyl phosphate + 5-amino-6-(D-ribitylamino)uracil = 6,7-dimethyl-8-(1-D-ribityl)lumazine + phosphate + 2 H2O + H(+) [RHEA:26152]

Pathway: riboflavin biosynthesis (cofactor biosynthesis) in Cladophialophora immunda.
